Protein glycosylation in [Clostridium] aminophilum

Class: Protein modification. Proteins placed by automatic annotation (unreviewed entries).

Other members. Genes: SAMN04487771_102510 (A0A1I0FET2)
